A KEGG organism pathway
Organism: Leadbetterella byssophila (Prokaryotes > Bacteria > Bacteroidota > Leadbetterella)
Genes are placed on KEGG's reference pathway by orthology. The organism may not use every step.

Genes
- Lbys_0495: serine palmitoyltransferase [K00654; EC 2.3.1.50]
- Lbys_1473: Histidine ammonia-lyase [K01745; EC 4.3.1.3]
- Lbys_1782: histidine ammonia-lyase [K01745; EC 4.3.1.3]

The pathway described above: Cornified envelope formation - Leadbetterella byssophila
KEGG pathway lby04382
Class: Organismal Systems > Development and regeneration
